Organism: Coffea canephora
Source: MapMan bin assignment (PLAZA 5.0)

Genes assigned to this bin (1):
- Cc07_g11500

MapMan bin: RNA processing > organelle machinery > ribonuclease activities > endoribonuclease (RNase E)
Identifier: 16.11.1.3
Parent bin: RNA processing > organelle machinery > ribonuclease activities
